A KEGG organism pathway
Organism: Janibacter limosus (Prokaryotes > Bacteria > Actinomycetota > Janibacter)
Genes are placed on KEGG's reference pathway by orthology. The organism may not use every step.
Only part of this genome's gene assignments is listed here.

Reactions
* Benzoyl phosphate => Benzoate. Benzoyl phosphate + H2O <=> Benzoate + Orthophosphate (R01421, EC 3.6.1.7). Catalysed by acylphosphatase: EXU32_09920.
* Crotonoyl-CoA => (S)-3-Hydroxybutanoyl-CoA. (S)-3-Hydroxybutanoyl-CoA <=> Crotonoyl-CoA + H2O (R03026, EC 4.2.1.17). Catalysed by enoyl-CoA hydratase: EXU32_01205, EXU32_10380.
* Benzamide => Benzoate. Benzamide + H2O <=> Benzoate + Ammonia (R05590, EC 3.5.1.4). Catalysed by amidase: EXU32_00850, EXU32_03365.

Name of this pathway: Aminobenzoate degradation - Janibacter limosus
KEGG pathway jli00627
Class: Metabolism > Xenobiotics biodegradation and metabolism
